MapMan bin: RNA biosynthesis > RNA polymerase II-dependent transcription > transcription co-activation > MEDIATOR complex > regulatory kinase module > component CDK8
Species: Oryza alta
Database: MapMan bin assignment (PLAZA 5.0)
Identifier: 15.3.4.4.4.3
Parent bin: RNA biosynthesis > RNA polymerase II-dependent transcription > transcription co-activation > MEDIATOR complex > regulatory kinase module

Genes assigned to this bin (2):
- GWHGAZTO062254
- GWHGAZTO010012
